Aqcoe7G043700 targets
Aquilegia coerulea, PlantRegMap

Method: promoter scan with the factor's binding motif, no further support

Genes with the motif in their promoter (214):
Aqcoe0008s0007, Aqcoe0015s0007, Aqcoe1190s0002, Aqcoe1G054100, Aqcoe1G076100, Aqcoe1G076200, Aqcoe1G079000, Aqcoe1G081000, Aqcoe1G131500, Aqcoe1G131600, Aqcoe1G146700, Aqcoe1G168400, Aqcoe1G193700, Aqcoe1G193800, Aqcoe1G198900, Aqcoe1G205600, Aqcoe1G207400, Aqcoe1G231600, Aqcoe1G260200, Aqcoe1G303500, Aqcoe1G367000, Aqcoe1G374800, Aqcoe1G378300, Aqcoe1G379800, Aqcoe1G381000,
Aqcoe1G383400, Aqcoe1G386300, Aqcoe1G398700, Aqcoe1G405800, Aqcoe1G444300, Aqcoe1G454400, Aqcoe1G458100, Aqcoe1G490800, Aqcoe1G501700, Aqcoe2G004600, Aqcoe2G006000, Aqcoe2G009400, Aqcoe2G025600, Aqcoe2G031300, Aqcoe2G039000, Aqcoe2G056200, Aqcoe2G056800, Aqcoe2G060100, Aqcoe2G083200, Aqcoe2G083300, Aqcoe2G103100, Aqcoe2G108400, Aqcoe2G112100, Aqcoe2G119700, Aqcoe2G119900,
Aqcoe2G194100, Aqcoe2G217600, Aqcoe2G240100, Aqcoe2G280800, Aqcoe2G291200, Aqcoe2G298700, Aqcoe2G327300, Aqcoe2G336400, Aqcoe2G341400, Aqcoe2G358100, Aqcoe2G368000, Aqcoe2G428600, Aqcoe3G020100, Aqcoe3G038600, Aqcoe3G054700, Aqcoe3G054900, Aqcoe3G063900, Aqcoe3G067500, Aqcoe3G092100, Aqcoe3G092700, Aqcoe3G096800, Aqcoe3G133200, Aqcoe3G139700, Aqcoe3G141500, Aqcoe3G161900,
Aqcoe3G162100, Aqcoe3G196600, Aqcoe3G198900, Aqcoe3G199000, Aqcoe3G223400, Aqcoe3G226300, Aqcoe3G237900, Aqcoe3G241900, Aqcoe3G250100, Aqcoe3G257300, Aqcoe3G294000, Aqcoe3G295600, Aqcoe3G300600, Aqcoe3G329100, Aqcoe3G331200, Aqcoe3G335200, Aqcoe3G354100, Aqcoe3G355600, Aqcoe3G365600, Aqcoe3G366100, Aqcoe3G372300, Aqcoe3G385700, Aqcoe3G415700, Aqcoe3G423000, Aqcoe3G424600,
Aqcoe4G044900, Aqcoe4G055100, Aqcoe4G055700, Aqcoe4G064600, Aqcoe4G099000, Aqcoe4G104800, Aqcoe4G120400, Aqcoe4G120700, Aqcoe4G135100, Aqcoe4G142200, Aqcoe4G180100, Aqcoe4G201500, Aqcoe4G219200, Aqcoe4G220200, Aqcoe4G276600, Aqcoe4G299100, Aqcoe4G303200, Aqcoe5G014900, Aqcoe5G021700, Aqcoe5G033600, Aqcoe5G081200, Aqcoe5G089800, Aqcoe5G104000, Aqcoe5G123900, Aqcoe5G134200,
Aqcoe5G174200, Aqcoe5G174400, Aqcoe5G196600, Aqcoe5G209900, Aqcoe5G215500, Aqcoe5G215900, Aqcoe5G222800, Aqcoe5G240600, Aqcoe5G247700, Aqcoe5G251500, Aqcoe5G299200, Aqcoe5G307400, Aqcoe5G309400, Aqcoe5G319200, Aqcoe5G319400, Aqcoe5G340900, Aqcoe5G351000, Aqcoe5G364600, Aqcoe5G364700, Aqcoe5G399200, Aqcoe5G412300, Aqcoe5G415300, Aqcoe5G418500, Aqcoe5G448000, Aqcoe5G451500,
Aqcoe5G457600, Aqcoe6G033700, Aqcoe6G045500, Aqcoe6G097400, Aqcoe6G150000, Aqcoe6G162600, Aqcoe6G167800, Aqcoe6G168700, Aqcoe6G173300, Aqcoe6G175200, Aqcoe6G209500, Aqcoe6G219500, Aqcoe6G235000, Aqcoe6G236100, Aqcoe6G236300, Aqcoe6G271100, Aqcoe6G288500, Aqcoe6G320800, Aqcoe6G325300, Aqcoe6G325400, Aqcoe7G018300, Aqcoe7G022300, Aqcoe7G030500, Aqcoe7G031100, Aqcoe7G031800,
Aqcoe7G032200, Aqcoe7G042800, Aqcoe7G055300, Aqcoe7G060600, Aqcoe7G061900, Aqcoe7G077400, Aqcoe7G081200, Aqcoe7G088400, Aqcoe7G101400, Aqcoe7G141800, Aqcoe7G168300, Aqcoe7G169100, Aqcoe7G172900, Aqcoe7G174000, Aqcoe7G190900, Aqcoe7G215700, Aqcoe7G224200, Aqcoe7G230000, Aqcoe7G233600, Aqcoe7G243400, Aqcoe7G248700, Aqcoe7G262400, Aqcoe7G262800, Aqcoe7G275500, Aqcoe7G306200,
Aqcoe7G324400, Aqcoe7G347400, Aqcoe7G347500, Aqcoe7G373400, Aqcoe7G373700, Aqcoe7G376400, Aqcoe7G377200, Aqcoe7G387400, Aqcoe7G398900, Aqcoe7G420000, Aqcoe7G430000, Aqcoe7G437100, Aqcoe7G439000, Aqcoe7G442900
